GDP-L-fucose biosynthesis via de novo pathway in Sphingobacterium detergens

Class: Nucleotide-sugar biosynthesis. Proteins placed by automatic annotation (unreviewed entries).

Sub-pathway: GDP-L-fucose from GDP-alpha-D-mannose
Step 2 of 2: GDP-L-fucose synthase (EC 1.1.1.271). Genes: fcl (DFQ12_3711, A0A420AYX8)
  GDP-beta-L-fucose + NADP(+) = GDP-4-dehydro-alpha-D-rhamnose + NADPH + H(+) [RHEA:18885]
